XMP biosynthesis via de novo pathway in Thermosinus thermophiluss DSM 23256

Class: Purine metabolism. Proteins placed by automatic annotation (unreviewed entries).

Sub-pathway: XMP from IMP
Step 1 of 1: IMP dehydrogenase (EC 1.1.1.205). Genes: guaB (SAMN05660235_02649, A0A1G7NPA6)
  IMP + NAD(+) + H2O = XMP + NADH + H(+) [RHEA:11708]
